A KEGG organism pathway
Organism: Octadecabacter sp. SW4 (Prokaryotes > Bacteria > Alphaproteobacteria > Octadecabacter)
Derived from the reference map by orthology, which does not show that the pathway is active here.

## Reaction sequence 1
1. 3-Phospho-D-glycerate <=> 3-Phosphonooxypyruvate. 3-Phospho-D-glycerate + NAD+ <=> 3-Phosphonooxypyruvate + NADH + H+ (R01513, EC 1.1.1.95). Catalysed by D-3-phosphoglycerate dehydrogenase / 2-oxoglutarate reductase: FTO60_00160, FTO60_01420, FTO60_03705.
2. 3-Phosphonooxypyruvate <=> O-Phospho-L-serine. O-Phospho-L-serine + 2-Oxoglutarate <=> 3-Phosphonooxypyruvate + L-Glutamate (R04173, EC 2.6.1.52). Catalysed by phosphoserine aminotransferase: FTO60_00165.
3. O-Phospho-L-serine => L-Serine. O-Phospho-L-serine + H2O <=> L-Serine + Orthophosphate (R00582, EC 3.1.3.3). Catalysed by phosphoserine phosphatase: serB (FTO60_00175).

## Reaction sequence 2
1. Choline => Betaine aldehyde. Choline + Acceptor <=> Betaine aldehyde + Reduced acceptor (R01025, EC 1.1.99.1). Catalysed by choline dehydrogenase: betA (FTO60_04470).
2. Betaine aldehyde => Betaine. Betaine aldehyde + NAD+ + H2O <=> Betaine + NADH + 2 H+ (R02565, EC 1.2.1.8). Catalysed by betaine-aldehyde dehydrogenase: betB (FTO60_04465). Alternatively: Betaine aldehyde + NADP+ + H2O <=> Betaine + NADPH + 2 H+ (R02566, EC 1.2.1.8). Catalysed by betaine-aldehyde dehydrogenase: betB.

## Reaction sequence 3
1. Glycine + Lipoylprotein <=> [Protein]-S8-aminomethyldihydrolipoyllysine + CO2 (R03425, EC 1.4.4.2). Catalysed by glycine cleavage system P protein (glycine dehydrogenase): gcvP (FTO60_04320).
2. [Protein]-S8-aminomethyldihydrolipoyllysine + Tetrahydrofolate <=> Dihydrolipoylprotein + 5,10-Methylenetetrahydrofolate + Ammonia (R04125, EC 2.1.2.10). Catalysed by glycine cleavage system T protein (aminomethyltransferase): gcvT (FTO60_04310).
3. Dihydrolipoylprotein => Lipoylprotein. Dihydrolipoylprotein + NAD+ <=> Lipoylprotein + NADH + H+ (R03815, EC 1.8.1.4). Catalysed by dihydrolipoyl dehydrogenase: lpdA (FTO60_08660), lpdA (FTO60_02600), lpdA (FTO60_02930).
4. From the substrate of step 2: Glycine + Tetrahydrofolate => Ammonia + 5,10-Methylenetetrahydrofolate. Glycine + Tetrahydrofolate + NAD+ <=> 5,10-Methylenetetrahydrofolate + Ammonia + CO2 + NADH + H+ (R01221, EC 1.4.1.27). Catalysed by glycine cleavage system P protein (glycine dehydrogenase): gcvP; dihydrolipoyl dehydrogenase: lpdA; glycine cleavage system T protein (aminomethyltransferase): gcvT; glycine cleavage system H protein: gcvH (FTO60_04315).

## Reaction sequence 4 (genes listed for only part of it)
1. L-Aspartate => 4-Phospho-L-aspartate. ATP + L-Aspartate <=> ADP + 4-Phospho-L-aspartate (R00480, EC 2.7.2.4). Catalysed by aspartate kinase: FTO60_11860.
2. 4-Phospho-L-aspartate => L-Aspartate 4-semialdehyde. L-Aspartate 4-semialdehyde + Orthophosphate + NADP+ <=> 4-Phospho-L-aspartate + NADPH + H+ (R02291, EC 1.2.1.11). Catalysed by aspartate-semialdehyde dehydrogenase: FTO60_00470.
3. L-Aspartate 4-semialdehyde <=> L-Homoserine. L-Homoserine + NAD+ <=> L-Aspartate 4-semialdehyde + NADH + H+ (R01773, EC 1.1.1.3). Catalysed by homoserine dehydrogenase: FTO60_04375. Alternatively: L-Homoserine + NADP+ <=> L-Aspartate 4-semialdehyde + NADPH + H+ (R01775, EC 1.1.1.3). Catalysed by homoserine dehydrogenase: FTO60_04375.
4. L-Homoserine => O-Phospho-L-homoserine. Reaction R01771. No gene is listed for this step.
5. O-Phospho-L-homoserine => L-Threonine. O-Phospho-L-homoserine + H2O <=> L-Threonine + Orthophosphate (R01466, EC 4.2.3.1). Catalysed by threonine synthase: FTO60_11940.

## Reaction sequence 5 (genes listed for only part of it)
1. Betaine => N,N-Dimethylglycine. Reaction R13016. No gene is listed for this step.
2. N,N-Dimethylglycine => Sarcosine. N,N-Dimethylglycine + Tetrahydrofolate + Electron-transferring flavoprotein <=> Sarcosine + 5,10-Methylenetetrahydrofolate + Reduced electron-transferring flavoprotein (R01565, EC 1.5.8.4). Catalysed by dimethylglycine dehydrogenase: FTO60_13430, FTO60_15110, FTO60_12415, FTO60_03970, FTO60_07420, FTO60_07425.
3. Sarcosine => Glycine. Sarcosine + H2O + Oxygen <=> Glycine + Formaldehyde + Hydrogen peroxide (R00610, EC 1.5.3.1). Catalysed by sarcosine oxidase, subunit beta: FTO60_06255; sarcosine oxidase, subunit delta: FTO60_06265; sarcosine oxidase, subunit gamma: FTO60_06275. Alternatively: Sarcosine + Tetrahydrofolate + Oxygen <=> Glycine + 5,10-Methylenetetrahydrofolate + Hydrogen peroxide (R12967, EC 1.5.3.24). Catalysed by sarcosine oxidase, subunit beta: FTO60_06255; sarcosine oxidase, subunit delta: FTO60_06265; sarcosine oxidase, subunit gamma: FTO60_06275.
4. Glycine <=> L-Serine. 5,10-Methylenetetrahydrofolate + Glycine + H2O <=> Tetrahydrofolate + L-Serine (R00945, EC 2.1.2.1). Catalysed by glycine hydroxymethyltransferase: FTO60_11895, FTO60_03775.
5. L-Serine => Pyruvate. L-Serine <=> Pyruvate + Ammonia (R00220, EC 4.3.1.17, 4.3.1.19). Catalysed by L-serine dehydratase: FTO60_04955; threonine dehydratase: FTO60_03615.

## Further reactions
Ectoine => N(alpha)-Acetyl-L-2,4-diaminobutyrate. Ectoine + H2O <=> N(alpha)-Acetyl-L-2,4-diaminobutyrate (R09800, EC 3.5.4.44). Catalysed by ectoine hydrolase: FTO60_07550.
5-Hydroxyectoine <=> (2S,3S)-2-Acetamido-3-hydroxy-4-aminobutyrate. 5-Hydroxyectoine + H2O <=> (2S,3S)-2-Acetamido-3-hydroxy-4-aminobutyrate (R13638, EC 3.5.4.44). Catalysed by ectoine hydrolase: FTO60_07550.
L-Threonine <=> Glycine. L-Threonine <=> Glycine + Acetaldehyde (R00751, EC 4.1.2.48). Catalysed by threonine aldolase: FTO60_13175.
Glycine <=> L-2-Amino-3-oxobutanoic acid. Acetyl-CoA + Glycine <=> CoA + L-2-Amino-3-oxobutanoic acid (R00371, EC 2.3.1.29). Catalysed by glycine C-acetyltransferase: FTO60_00120.
Glycine <=> Glyoxylate. Glycine + 2-Oxoglutarate <=> Glyoxylate + L-Glutamate (R00372, EC 2.6.1.44). Catalysed by alanine-glyoxylate transaminase / serine-glyoxylate transaminase / serine-pyruvate transaminase: FTO60_11595, FTO60_12285.
Creatine => Sarcosine. Creatine + H2O <=> Sarcosine + Urea (R01566, EC 3.5.3.3). Catalysed by creatinase: FTO60_02795.
Glycine => 5-Aminolevulinate. Succinyl-CoA + Glycine <=> 5-Aminolevulinate + CoA + CO2 (R00830, EC 2.3.1.37). Catalysed by 5-aminolevulinate synthase: hemA (FTO60_08780), hemA (FTO60_10275), hemA (FTO60_04305).
Glycine <=> L-Allothreonine. L-Allothreonine <=> Glycine + Acetaldehyde (R06171, EC 4.1.2.48). Catalysed by threonine aldolase: FTO60_13175.
L-Threonine => 2-Oxobutanoate. L-Threonine <=> 2-Oxobutanoate + Ammonia (R00996, EC 4.3.1.19). Catalysed by threonine dehydratase: FTO60_03615.
L-Threonine => L-2-Amino-3-oxobutanoic acid. L-Threonine + NAD+ <=> L-2-Amino-3-oxobutanoic acid + NADH + H+ (R01465, EC 1.1.1.103). Catalysed by threonine 3-dehydrogenase: FTO60_00125.
L-Serine <=> Hydroxypyruvate. L-Serine + Pyruvate <=> Hydroxypyruvate + L-Alanine (R00585, EC 2.6.1.51). Catalysed by alanine-glyoxylate transaminase / serine-glyoxylate transaminase / serine-pyruvate transaminase: FTO60_11595, FTO60_12285.
L-Serine <=> Glycine. L-Serine + Glyoxylate <=> Hydroxypyruvate + Glycine (R00588, EC 2.6.1.45). Catalysed by alanine-glyoxylate transaminase / serine-glyoxylate transaminase / serine-pyruvate transaminase: FTO60_11595, FTO60_12285.
L-Serine => L-Tryptophan. L-Serine + Indoleglycerol phosphate <=> L-Tryptophan + D-Glyceraldehyde 3-phosphate + H2O (R02722, EC 4.2.1.20). Catalysed by tryptophan synthase alpha chain: FTO60_12550; tryptophan synthase beta chain: trpB (FTO60_12595).
D-Glycerate <=> Hydroxypyruvate. D-Glycerate + NAD+ <=> Hydroxypyruvate + NADH + H+ (R01388, EC 1.1.1.81). Catalysed by glyoxylate/hydroxypyruvate reductase: FTO60_03270.
D-Glycerate <=> Hydroxypyruvate. D-Glycerate + NADP+ <=> Hydroxypyruvate + NADPH + H+ (R01392, EC 1.1.1.79, 1.1.1.81). Catalysed by glyoxylate/hydroxypyruvate reductase: FTO60_03270.
D-Glycerate => 2-Phospho-D-glycerate. D-Glycerate + ATP <=> 2-Phospho-D-glycerate + ADP (R08572, EC 2.7.1.165). Catalysed by glycerate 2-kinase: FTO60_05900.
2-Phospho-D-glycerate <=> 3-Phospho-D-glycerate (R01518, EC 5.4.2.12). Catalysed by 2,3-bisphosphoglycerate-independent phosphoglycerate mutase: FTO60_00335.

## Compounds on the reference map, across all species
CO2; Ammonia; Pyruvate; Glycine; Glyoxylate; L-Aspartate; L-Serine; L-Tryptophan; L-Cysteine; Tetrahydrofolate; 2-Oxobutanoate; Choline; 5,10-Methylenetetrahydrofolate; Hydroxypyruvate; L-Threonine; 3-Phospho-D-glycerate; Sarcosine; D-Glycerate; L-Homoserine; Creatine; 5-Aminolevulinate; L-Aspartate 4-semialdehyde; Methylglyoxal; Betaine aldehyde; Guanidinoacetate; 2-Phospho-D-glycerate; Betaine; D-Serine; 1,3-Diaminopropane; O-Phospho-L-serine; N,N-Dimethylglycine; O-Phospho-L-homoserine; [Protein]-S8-aminomethyldihydrolipoyllysine; Aminoacetone; Lipoylprotein; L-Cystathionine; Phosphatidylserine; Dihydrolipoylprotein; 4-Phospho-L-aspartate; (R)-1-Aminopropan-2-ol; 3-Phosphonooxypyruvate; L-2,4-Diaminobutanoate; L-2-Amino-3-oxobutanoic acid; L-Allothreonine; Ectoine; N(gamma)-Acetyldiaminobutyrate; 5-Hydroxyectoine; N(alpha)-Acetyl-L-2,4-diaminobutyrate

Name of this pathway: Glycine, serine and threonine metabolism - Octadecabacter sp. SW4
KEGG pathway oct00260
Class: Metabolism > Amino acid metabolism

Serine is derived from 3-phospho-D-glycerate, an intermediate of glycolysis, and glycine is derived from serine. Threonine is an essential amino acid, which animals cannot synthesize. In bacteria and plants, threonine is derived from aspartate.

## Modules complete in this genome
Serine biosynthesis, glycerate-3P => serine (M00020)
Betaine biosynthesis, choline => betaine (M00555)
Glycine cleavage system (M00621)

## Related pathways
Glycolysis / Gluconeogenesis; Citrate cycle (TCA cycle); Purine metabolism; Alanine, aspartate and glutamate metabolism; Cysteine and methionine metabolism; Valine, leucine and isoleucine biosynthesis; Lysine biosynthesis; Arginine and proline metabolism; Cyanoamino acid metabolism; D-Amino acid metabolism; Glycerophospholipid metabolism; Sphingolipid metabolism; Pyruvate metabolism; Glyoxylate and dicarboxylate metabolism; Propanoate metabolism; Methane metabolism; Porphyrin metabolism; Sulfur metabolism
